One subsystem of AGORA2 Yokenella regensburgei ATCC 43003, a genome-scale metabolic model of Yokenella regensburgei ATCC 43003, version 2.01: 5 reactions and 4 genes.

1. Choline-TMA lyase, EC 4.3.99.4
   Choline → Acetaldehyde + trimethylamine  (cytosol)

2. Carnityl-CoA dehydratse, EC 4.2.1.149
   L-Carnitinyl-CoA ⇌ crotonobetainyl-CoA + Water  (cytosol)
   Genes: g.23117.CDS.2946
   MetaNetX MNXR20191

3. 2,3-dihydroxybenzoate adenylate synthase, EC 2.7.7.58
   2,3-Dihydroxybenzoate + ATP + proton → (2,3-Dihydroxybenzoyl)adenylate + Diphosphate  (cytosol)
   Genes: g.23117.CDS.2271
   MetaNetX MNXR1543

4. NADPH protein-disulfide oxidoreductase
   Nicotinamide adenine dinucleotide phosphate + Protein dithiol ⇌ proton + Nicotinamide adenine dinucleotide phosphate - reduced + Protein disulfide  (cytosol)
   Genes: g.23117.CDS.804
   MetaNetX MNXR7442

5. Peptide-methionine thioredoxin-disulfide S-oxidoreductase
   Water + Peptide-L-methionine + Oxidized thioredoxin ⇌ Peptide-L-methionine (R)-S-oxide + Reduced thioredoxin  (cytosol)
   Genes: g.23117.CDS.2091
   MetaNetX MNXR85179

Subsystem: Others